Organism: Tarenaya hassleriana
Source: MapMan bin assignment (PLAZA 5.0)

Subunit alpha (2):
THA.LOC104803141, THA.LOC104811602

Subunit beta (2):
THA.LOC104814932, THA.LOC104813037

MapMan bin: RNA biosynthesis > RNA polymerase II-dependent transcription > transcription initiation > TFIIe basal transcription factor heterodimer
Identifier: 15.3.3.3
Parent bin: RNA biosynthesis > RNA polymerase II-dependent transcription > transcription initiation
Child terms with annotated genes: RNA biosynthesis > RNA polymerase II-dependent transcription > transcription initiation > TFIIe basal transcription factor heterodimer > subunit alpha (2); RNA biosynthesis > RNA polymerase II-dependent transcription > transcription initiation > TFIIe basal transcription factor heterodimer > subunit beta (2)
